L-lysine biosynthesis via DAP pathway in Rhodopila globiformis

Class: Amino-acid biosynthesis. Proteins placed by automatic annotation (unreviewed entries).

Sub-pathway: (S)-tetrahydrodipicolinate from L-aspartate
Step 1 of 4: aspartate kinase (EC 2.7.2.4). Genes: CCS01_09205 (A0A2S6NJD6)
  L-aspartate + ATP = 4-phospho-L-aspartate + ADP [RHEA:23776]
Step 2 of 4: aspartate-semialdehyde dehydrogenase (EC 1.2.1.11). Genes: asd (CCS01_00865, A0A2S6NP25)
  L-aspartate 4-semialdehyde + phosphate + NADP(+) = 4-phospho-L-aspartate + NADPH + H(+) [RHEA:24284]
Step 3 of 4: 4-hydroxy-tetrahydrodipicolinate synthase (EC 4.3.3.7). Genes: dapA (CCS01_01225, A0A2S6NP08)
  L-aspartate 4-semialdehyde + pyruvate = (2S,4S)-4-hydroxy-2,3,4,5-tetrahydrodipicolinate + H2O + H(+) [RHEA:34171]
Step 4 of 4: 4-hydroxy-tetrahydrodipicolinate reductase (EC 1.17.1.8). Genes: dapB (CCS01_31920, A0A2S6MTV6)
  (S)-2,3,4,5-tetrahydrodipicolinate + NAD(+) + H2O = (2S,4S)-4-hydroxy-2,3,4,5-tetrahydrodipicolinate + NADH + H(+) [RHEA:35323]
  (S)-2,3,4,5-tetrahydrodipicolinate + NADP(+) + H2O = (2S,4S)-4-hydroxy-2,3,4,5-tetrahydrodipicolinate + NADPH + H(+) [RHEA:35331]

Sub-pathway: LL-2,6-diaminopimelate from (S)-tetrahydrodipicolinate (succinylase route)
Step 1 of 3: 2,3,4,5-tetrahydropyridine-2,6-dicarboxylate N-succinyltransferase (EC 2.3.1.117). Genes: dapD (CCS01_11370, A0A2S6NI88)
  (S)-2,3,4,5-tetrahydrodipicolinate + succinyl-CoA + H2O = (S)-2-succinylamino-6-oxoheptanedioate + CoA [RHEA:17325]
Step 3 of 3: succinyl-diaminopimelate desuccinylase (EC 3.5.1.18). Genes: dapE (CCS01_11365, A0A2S6NIC1)
  N-succinyl-(2S,6S)-2,6-diaminopimelate + H2O = (2S,6S)-2,6-diaminopimelate + succinate [RHEA:22608]

Sub-pathway: DL-2,6-diaminopimelate from LL-2,6-diaminopimelate
Step 1 of 1: diaminopimelate epimerase (EC 5.1.1.7). Genes: dapF (CCS01_17400, A0A2S6N9Q1)
  (2S,6S)-2,6-diaminopimelate = meso-2,6-diaminopimelate [RHEA:15393]

Sub-pathway: L-lysine from DL-2,6-diaminopimelate
Step 1 of 1: diaminopimelate decarboxylase (EC 4.1.1.20). Genes: lysA (CCS01_27185, A0A2S6MYK0)
  meso-2,6-diaminopimelate + H(+) = L-lysine + CO2 [RHEA:15101]
